Viral protein interaction with cytokine and cytokine receptor - Lynx rufus (bobcat)
KEGG pathway lruf04061
Organism: Lynx rufus (bobcat) (Eukaryotes > Animals > Mammals > Carnivora)
The steps and any description are KEGG's general ones. This genome's genes are matched to them by orthology.
Class: Environmental Information Processing > Signaling molecules and interaction

Viruses have evolved diverse mechanisms to evade detection and destruction by the immune system, including copying and repurposing host cytokine and cytokine receptor genes. Viral cytokines and cytokine receptors, together with a group of structurally unique, soluble, cytokine-binding or cytokine receptor-binding proteins, represent the three major molecular strategies for subversion and modulation of the host cytokine networks mainly in large DNA viruses. Viral cytokines and cytokine receptor homologs, including other binding proteins, may activate or inhibit cytokine signaling and possibly affect different aspects of immunity.

Interactions and regulation (reference wiring, genes placed by orthology):
  Key: -> activation, -| inhibition, => induced expression, =| repressed expression, --- binding, -+- dissociation, ..> indirect effect, -/- lost interaction, ... state change.
  CCL5 group (CCL5, CCL14, CCL16, 124513105 [CCL3], 124513107 [CCL3], 124513108 [CCL3], 124513315 [CCL8], 124513104 [CCL15_23], 124512850 [CCL13], 124513284 [CCL7]) -> 124525001 [CCR1]
  CCL24 group (CCL5, CCL24, CCL26, CCL27, 124513104 [CCL15_23], 124512850 [CCL13], 124513284 [CCL7]) -> 124523162 [CCR3]
  CCL20 -> CCR6
  CCL1 -> CCR8
  CXCL8 group (CXCL8, 124520379 [CXCL1_2_3], 124520698 [CXCL1_2_3], 124520932 [CXCL1_2_3], 124520196 [CXCL5_6]) -> 124514495 [CXCR1]
  CXCL12 -> CXCR4/ACKR3
  IL10 -> the complex of IL10RB + IL10RA
  TNF -> TNFRSF1A; TNFRSF1B
  LTA -> TNFRSF1A; LTBR; TNFRSF1B; TNFRSF14
  TNFSF14 -> LTBR; TNFRSF14
  CCL17/CCL22/CCL5 -> CCR4
  PPBP group (CXCL8, PPBP, 124520379 [CXCL1_2_3], 124520698 [CXCL1_2_3], 124520932 [CXCL1_2_3], 124520196 [CXCL5_6]) -> 124514496 [CXCR2]
  IL6 -> IL6R
  CCL27 group (CCL27, 124513315 [CCL8], 124512850 [CCL13], 124513284 [CCL7], 124513321 [CCL2]) -> CCR2
  CCL25 -> CCR9/ACKR4
  IL2 -> the complex of IL2RG + IL2RB + IL2RA; the complex of IL2RG + IL2RB
  TNFSF10 -> 124505594 [TNFRSF10A_B]
  124513105 [CCL3] group (CCL5, 124513105 [CCL3], 124513107 [CCL3], 124513108 [CCL3], 124513109 [CCL4], 124513315 [CCL8]) -> 124523193 [CCR5]
  CCL27 -> CCR10
  CXCL9 group (CXCL9, CXCL10, CXCL11, CXCL13, 124520197 [PF4]) -> CXCR3
  CXCL13 -> CXCR5
  XCL2 -> XCR1
  IL18 -> the complex of IL18RAP + IL18R1
  CCL19/CCL21 -> ACKR4/CCR7
  CX3CL1 -> CX3CR1
  IL19/IL20/IL24 -> the complex of IL20RB + IL20RA
  IL34 -> CSF1R
  CSF1 -> CSF1R
  IL20/IL24 -> the complex of IL20RB + IL22RA1

Genes:
  CCL5 (124513333): C-C motif chemokine 5 [K12499]
  124513105: C-C motif chemokine 4-like [K05408]
  124513107: C-C motif chemokine 3-like [K05408]
  124513108: C-C motif chemokine 3 [K05408]
  124513315: C-C motif chemokine 8-like isoform X1 [K16596]
  CCL14 (124513106): C-C motif chemokine 14-like [K21092]
  CCL16 (124513102): C-C motif chemokine 16-like isoform X1 [K21093]
  124513104: C-C motif chemokine 15-like [K05511]
  124512850: C-C motif chemokine 13 [K16595]
  124513284: C-C motif chemokine 7-like [K05509]
  124513321: C-C motif chemokine 2 [K14624]
  CCL27 (124501535): C-C motif chemokine 27-like [K16598]
  CCL24 (124519146): C-C motif chemokine 24-like [K21097]
  CCL26 (124519159): C-C motif chemokine 26 [K21096]
  CCL17 (124511569): C-C motif chemokine 17 [K21083]
  CCL22 (124511838): C-C motif chemokine 22-like isoform X1 [K21095]
  124513109: C-C motif chemokine 4 [K12964]
  CCL20 (124514275): C-C motif chemokine 20 isoform X1 [K14625]
  CCL1 (124512863): C-C motif chemokine 1-like [K05514]
  CCL25 (124522825): C-C motif chemokine 25-like [K13072]
  CCL19 (124525973): C-C motif chemokine 19 [K05512]
  CCL21 (124501553): C-C motif chemokine 21 [K16062]
  124520379: C-X-C motif chemokine 1/2/3 [K05505]
  124520698: C-X-C motif chemokine 1/2/3 [K05505]
  124520932: C-X-C motif chemokine 1/2/3 [K05505]
  124520196: alveolar macrophage chemotactic factor-like [K05506]
  CXCL8 (124520198): interleukin 8 [K10030]
  PPBP (124520195): platelet basic protein-like [K10029]
  124520197: platelet factor 4-like [K05407]
  CXCL9 (124520958): C-X-C motif chemokine 9-like [K05416]
  CXCL10 (124520517): C-X-C motif chemokine 10-like [K12671]
  CXCL11 (124519906): C-X-C motif chemokine 11 isoform X1 [K12672]
  CXCL13 (124521092): C-X-C motif chemokine 13-like [K10032]
  CXCL12 (124506687): C-X-C motif chemokine 12 [K10031]
  CXCL14 (124515868): C-X-C motif chemokine 14 [K10033]
  XCL2 (124510244): lymphotactin-like isoform X1 [K05507]
  CX3CL1 (124511607): LOW QUALITY PROTEIN: fractalkine-like [K05508]
  IL10 (124510058): interleukin 10 [K05443]
  IL6 (124524718): interleukin 6 [K05405]
  IL2 (124520662): interleukin 2 [K05429]
  IL18 (124504879): interleukin-18 [K05482]
  IL19 (124509899): interleukin 19 [K05444]
  IL20 (124509836): interleukin 20 [K22667]
  IL24 (124509837): interleukin 24 [K22668]
  TNF (124528979): tumor necrosis factor superfamily, member 2 [K03156]
  LTA (124528592): lymphotoxin alpha (TNF superfamily, member 1) [K05468]
  TNFSF14 (124524252): tumor necrosis factor ligand superfamily member 14 [K05477]
  TNFSF10 (124526454): tumor necrosis factor ligand superfamily member 10 [K04721]
  IL34 (124511471): interleukin-34-like [K22633]
  CSF1 (124515520): macrophage colony-stimulating factor 1 [K05453]
  124525001: C-C chemokine receptor type 1-like [K04176]
  CCR2 (124523192): C-C chemokine receptor type 2-like [K04177]
  124523162: C-C chemokine receptor type 3-like isoform X1 [K04178]
  CCR4 (124526716): C-C chemokine receptor type 4 [K04179]
  124523193: C-C chemokine receptor type 5-like [K04180]
  CCR6 (124522003): C-C chemokine receptor type 6-like [K04181]
  CCR8 (124526738): C-C chemokine receptor type 8-like [K04183]
  CCR9 (124524682): C-C chemokine receptor type 9 [K04184]
  ACKR4 (124526198): atypical chemokine receptor 4 [K04186]
  CCR10 (124522204): C-C chemokine receptor type 10 [K04185]
  CCR7 (124513346): C-C chemokine receptor type 7 isoform X1 [K04182]
  124514495: C-X-C chemokine receptor type 2-like [K04175]
  124514496: C-X-C chemokine receptor type 2 [K05050]
  CXCR3 (124521604): C-X-C chemokine receptor type 3 isoform X1 [K04188]
  CXCR5 (124506140): C-X-C chemokine receptor type 5 [K04190]
  CXCR4 (124515642): C-X-C chemokine receptor type 4 [K04189]
  ACKR3 (124516074): atypical chemokine receptor 3 [K04304]
  XCR1 (124524165): chemokine XC receptor 1-like [K04193]
  CX3CR1 (124526202): CX3C chemokine receptor 1 isoform X1 [K04192]
  IL10RA (124505167): interleukin 10 receptor alpha [K05134]
  IL10RB (124526321): interleukin 10 receptor beta [K05135]
  IL6R (124521695): interleukin 6 receptor [K05055]
  IL6ST (124517290): interleukin 6 signal transducer [K05060]
  IL2RA (124501580): interleukin 2 receptor alpha [K05068]
  IL2RB (124501540): interleukin 2 receptor beta [K05069]
  IL2RG (124521570): interleukin 2 receptor gamma [K05070]
  IL18R1 (124503276): interleukin-18 receptor 1-like isoform X1 [K05173]
  IL18RAP (124503447): interleukin-18 receptor accessory protein-like isoform X1 [K05174]
  IL20RA (124529427): interleukin 20 receptor alpha [K05136]
  IL20RB (124526841): interleukin 20 receptor beta [K05137]
  IL22RA1 (124516090): interleukin 22 receptor alpha 1 [K05138]
  TNFRSF1A (124501088): tumor necrosis factor receptor superfamily member 1A [K03158]
  TNFRSF1B (124514755): tumor necrosis factor receptor superfamily member 1B-like isoform X1 [K05141]
  LTBR (124502225): lymphotoxin beta receptor TNFR superfamily member 3 [K03159]
  TNFRSF14 (124515386): tumor necrosis factor receptor superfamily member 14-like isoform X1 [K05152]
  124505594: tumor necrosis factor receptor superfamily member 10A/B [K04722]
  CSF1R (124521466): macrophage colony-stimulating factor 1 receptor [K05090; EC 2.7.10.1]
